Organism: Leishmania major. Proteins placed by automatic annotation (unreviewed entries).

Sub-pathway: malonyl-CoA from acetyl-CoA
Step 1 of 1: biotin carboxylase (EC 6.3.4.14); acetyl-CoA carboxylase (EC 6.4.1.2). Genes: LMJF_31_2970 (Q4Q5W1)
  N(6)-biotinyl-L-lysyl-[protein] + hydrogencarbonate + ATP = N(6)-carboxybiotinyl-L-lysyl-[protein] + ADP + phosphate + H(+) [RHEA:13501]
  hydrogencarbonate + acetyl-CoA + ATP = malonyl-CoA + ADP + phosphate + H(+) [RHEA:11308]

Pathway: malonyl-CoA biosynthesis (lipid metabolism) in Leishmania major.
